Spermidine biosynthesis in Sulfurifustis variabilis

Class: Amine and polyamine biosynthesis. Proteins placed by automatic annotation (unreviewed entries).

Sub-pathway: spermidine from putrescine
Step 1 of 1: spermidine synthase (EC 2.5.1.16). Genes: speE (SVA_0043, A0A1B4V0C8)
  S-adenosyl 3-(methylsulfanyl)propylamine + putrescine = S-methyl-5'-thioadenosine + spermidine + H(+) [RHEA:12721]
